Solute transport > carrier-mediated transport > CDF superfamily > CDF family > manganese cation transporter (Mn-CDF)
Phyllostachys edulis, MapMan bin assignment (PLAZA 5.0)

Identifier: 24.2.9.2.2
Parent bin: Solute transport > carrier-mediated transport > CDF superfamily > CDF family

Genes assigned to this bin (19):
PH02Gene04159 PH02Gene04552 PH02Gene04965 PH02Gene09573 PH02Gene11722 PH02Gene17014 PH02Gene20212 PH02Gene21354 PH02Gene29663 PH02Gene29944 PH02Gene32768 PH02Gene33248 PH02Gene36644 PH02Gene38276 PH02Gene40254 PH02Gene41038 PH02Gene44835 PH02Gene47717 PH02Gene49267
